Organism: Cannabis sativa
Source: PlantRegMap
Method: promoter scan with the factor's binding motif, no further support

Genes with the motif in their promoter (797):
PK05398.1_2, PK09495.2, PK15785.2, PK10368.1_2, PK17638.1_2, PK02790.1, PK05389.1, PK20019.1, PK10953.4, PK07441.1, PK17009.1_4, PK16138.1_2, PK01896.1, PK20717.1_2, PK02987.2_94, PK26913.1, PK00342.7_2, PK24302.1_2, PK09653.6_2, PK09146.1_2, PK07227.1, PK00507.1_2, PK03976.1, PK26798.1_5, PK15245.3,
PK00261.11, PK26107.1, PK23844.1, PK02987.4_161, PK06213.1, PK29157.1_3, PK15117.2, PK23669.1, PK25109.1_3, PK12048.2_5, PK07350.1_3, PK06659.1, PK03327.2, PK02987.2_106, PK08778.1, PK00260.1_163, PK06692.3, PK02640.2, PK08832.1, PK02987.4_238, PK03492.1_2, PK22788.1_2, PK02677.2_143, PK26499.1_3, PK17519.3,
PK15020.1_2, PK13662.1, PK07464.1, PK09860.1_3, PK10809.1, PK17009.1_3, PK08832.1_2, PK00505.1, PK22985.1, PK04405.3, PK21864.1, PK04702.1_48, PK16790.1, PK01202.4_3, PK09326.2_6, PK10728.1_2, PK13978.2_2, PK05537.1_3, PK16453.1_4, PK01477.1, PK25983.1_4, PK26605.2, PK21381.1_3, PK26053.1, PK07135.1,
PK24508.1_2, PK24760.2_3, PK01556.3_6, PK18577.1, PK17612.1, PK08352.1_3, PK12020.1, PK29805.1, PK00260.1_167, PK14171.1, PK08596.1_2, PK06136.1, PK06626.2, PK20713.1, PK02933.1, PK00254.1, PK11509.1_2, PK02677.2_129, PK00831.2_3, PK08774.2, PK13994.2, PK09600.1, PK09590.1, PK17369.9_3, PK10237.1_2,
PK17888.1, PK12776.1, PK25281.1_2, PK13922.1_2, PK25765.1, PK14817.2, PK26371.1, PK02267.2, PK16299.1_17, PK02231.1_2, PK26723.1, PK11934.1_3, PK16197.1_5, PK15449.1, PK25246.1_2, PK04852.1, PK25573.1, PK15846.1_2, PK22054.1, PK23540.2_5, PK17369.9_2, PK06614.4_181, PK25860.1, PK09506.2_4, PK00667.1_2,
PK01901.1, PK08466.1_2, PK06591.1, PK29338.1, PK02987.2_199, PK19175.2, PK08774.2_2, PK10728.1_3, PK01438.1, PK07875.1_2, PK13810.1_5, PK00806.1, PK01487.1_66, PK09612.1_4, PK01513.1, PK17501.1, PK05639.1_2, PK02357.1, PK29375.1, PK06626.1, PK09358.1, PK07836.1_3, PK05803.1, PK23155.1_2, PK04939.1_3,
PK03931.2_3, PK20948.1, PK23314.1_2, PK07745.1, PK16766.1, PK04548.1_2, PK14272.1, PK10139.2_2, PK27070.1_506, PK25388.1, PK21660.1, PK16299.1_331, PK24698.1, PK10712.2, PK21473.1_4, PK11531.1, PK02371.1_4, PK13803.1, PK21883.1_2, PK16617.1, PK00831.1_3, PK09628.1, PK09412.1, PK10139.2_3, PK06991.1,
PK18111.1_3, PK03780.1, PK01556.3_5, PK02951.1, PK18926.1_2, PK06530.1, PK08420.2_2, PK09836.1_2, PK02091.2, PK15020.1, PK27253.1, PK20948.1_6, PK13819.2, PK01036.1_2, PK24043.1, PK02932.1_5, PK07759.1_2, PK24760.2_2, PK00260.1_58, PK16299.1_14, PK16469.1, PK26017.1, PK01556.3_10, PK06117.2, PK24936.2,
PK23540.2_4, PK13205.1_3, PK11805.1_4, PK01556.3_20, PK04090.1_2, PK21359.1, PK00260.1_140, PK00831.1_2, PK15449.1_2, PK00836.1, PK28667.1, PK06599.1, PK00490.1_12, PK12308.4_3, PK27026.1, PK25834.1_12, PK24397.1, PK17956.1_2, PK10953.3, PK09792.1_3, PK26690.1, PK04300.1, PK19315.1_2, PK22109.1_5, PK14817.1,
PK08186.1, PK20497.1, PK02677.2_54, PK06659.1_2, PK02878.1_2, PK23795.1_2, PK10902.1, PK11298.1, PK23220.1_2, PK16299.1_149, PK01556.3_18, PK00260.1_30, PK23251.1_2, PK05398.1, PK12848.1, PK26307.1, PK10156.1_2, PK21375.1, PK23862.1, PK27106.1_13, PK01556.1_34, PK21470.1, PK10791.2_2, PK05490.1, PK00261.12,
PK05059.2, PK04985.1, PK00108.1, PK01556.3_17, PK05423.3, PK23795.1, PK11622.1_2, PK02385.1, PK02980.3_2, PK02987.2_182, PK11018.1_33, PK10400.1, PK05537.1_2, PK02210.1, PK08382.1, PK29459.1_2, PK03968.2, PK07929.2_2, PK07929.2, PK03726.2_2, PK08479.1_2, PK23834.1, PK21560.3, PK24590.1, PK27065.1,
PK16805.1, PK09724.2, PK13359.1, PK02477.1_2, PK01142.1, PK17554.2_5, PK13308.1, PK07595.1_2, PK09898.1_2, PK21098.1_5, PK21185.1, PK15834.2_5, PK17385.1, PK18684.1_3, PK17369.9_9, PK17501.2, PK00935.1, PK18406.1_2, PK00171.1_3, PK22621.1_2, PK12428.1, PK00996.1, PK02987.4_123, PK07227.2, PK21883.2,
PK26126.1, PK29599.1, PK01067.1, PK02303.1_5, PK24892.1_2, PK11826.1, PK02385.1_2, PK20717.1, PK00547.2, PK03252.1_2, PK09506.1_4, PK06004.1, PK02551.3, PK02091.2_2, PK04852.1_2, PK27070.1_60, PK25246.1, PK11319.1, PK15948.1, PK25775.1, PK08983.1_2, PK12660.2, PK05882.1_2, PK09362.2, PK16453.1_3,
PK18122.1, PK17496.1_2, PK28144.1, PK07601.1_2, PK01556.3_16, PK25719.1, PK23902.2_6, PK17369.3, PK01513.1_2, PK05166.2, PK07343.1, PK25155.1_7, PK15117.1, PK10953.3_2, PK18081.1_3, PK02871.1, PK19913.1, PK01556.3_7, PK04497.1_3, PK15062.1, PK00260.1_124, PK00260.1_64, PK18768.1, PK10319.1, PK15474.1_2,
PK04042.5, PK22113.1_2, PK05714.2_2, PK21948.1, PK15596.1_3, PK00320.1, PK06604.1_2, PK19402.1_5, PK05059.2_2, PK25768.1, PK19362.1, PK02987.4_175, PK17412.1_3, PK24326.1_5, PK00254.1_2, PK20948.1_5, PK05508.1, PK25430.1_2, PK06642.1, PK24508.1_3, PK03672.1_3, PK12080.1_2, PK03547.1, PK02364.2, PK10712.29,
PK06614.4_9, PK05702.1, PK01556.2_17, PK04698.2, PK23128.1_2, PK27070.1_401, PK24858.1, PK19315.1, PK16476.1, PK13431.3, PK11805.1_3, PK17728.1_4, PK09645.1, PK02987.4_220, PK05898.1, PK23108.1, PK01556.3_3, PK29508.1_2, PK27070.1_111, PK11729.1_2, PK04637.3_2, PK10862.2_4, PK28466.1_2, PK09107.2, PK29245.1_3,
PK01695.1, PK06614.4_92, PK25640.1, PK03549.1_2, PK00075.1, PK09860.1_2, PK06805.1_2, PK29647.1_4, PK15849.1_2, PK02951.1_2, PK07170.1, PK29261.1_3, PK24065.1, PK01038.7_3, PK00876.1, PK02341.1, PK18402.1_3, PK19094.1, PK25640.1_2, PK27342.1, PK25038.1_3, PK10013.2, PK10173.1_2, PK01959.1, PK02966.1_2,
PK09198.4, PK19674.6_2, PK01708.1, PK07088.1, PK00935.1_2, PK23531.1_2, PK01556.1_7, PK10040.1_4, PK19073.1, PK16789.3_12, PK04939.1_2, PK11899.1, PK16329.1_2, PK10145.3_2, PK23844.1_2, PK11470.1, PK08523.1, PK18103.2, PK02966.2_2, PK21056.1_2, PK22121.2, PK02551.2_2, PK06614.4_150, PK09877.1_2, PK09434.1_4,
PK04592.1, PK23251.1, PK14769.1_2, PK10944.2_2, PK09178.2, PK08523.2, PK23281.1_2, PK17009.2_2, PK13205.1_2, PK26107.1_2, PK18456.2, PK21473.2_2, PK18346.1, PK06614.4_8, PK21470.1_2, PK17638.1, PK28171.1, PK28184.1, PK02088.1, PK05803.2, PK18202.1_2, PK11059.1_2, PK02231.1_4, PK10716.1, PK11509.1,
PK04497.1, PK19315.1_3, PK29024.1, PK24760.2, PK18103.2_2, PK24167.1_2, PK20948.1_4, PK24892.1, PK10461.3, PK18768.1_2, PK05423.3_2, PK23622.1, PK16956.1, PK02165.2, PK02987.3, PK16931.2, PK00260.1_33, PK18103.1_2, PK09516.1_2, PK12255.1_2, PK09157.2_2, PK11271.1, PK14769.1, PK26580.1, PK02088.1_2,
PK00831.1, PK03937.2, PK15229.1, PK02677.2_70, PK04546.1, PK05559.1_4, PK23902.1_6, PK03714.1_4, PK16126.3, PK27750.1, PK08614.1, PK21942.1_5, PK01835.1, PK01556.3_12, PK17369.9_18, PK22955.1, PK15596.1_2, PK21095.1, PK01896.1_2, PK28171.1_2, PK10862.1_6, PK16453.1_2, PK13998.1, PK21375.2, PK09461.1_3,
PK00260.1_43, PK15106.1, PK08596.1, PK05177.1_3, PK21473.2, PK01556.3_2, PK23669.1_2, PK00260.1_131, PK08005.1_2, PK09178.2_2, PK14058.2, PK12114.2, PK15833.1, PK16593.1, PK27021.1, PK07946.2_2, PK17342.3, PK11987.1, PK04591.1, PK10106.1_2, PK23540.1_4, PK23293.1, PK03382.1, PK08734.2, PK12533.1,
PK01177.1, PK22485.1, PK01831.2, PK21560.2_2, PK09656.1, PK07601.1_3, PK06727.2_2, PK14560.1, PK11729.1_6, PK04548.1, PK04497.1_4, PK03793.1, PK18747.2_3, PK11470.2, PK14947.2_9, PK06261.1_2, PK24693.2_3, PK07836.1_4, PK17009.2_3, PK08608.1, PK11166.7, PK13475.1_2, PK02987.4_106, PK06261.1_3, PK28412.1_4,
PK17009.3, PK12602.3_2, PK00351.3_2, PK09759.1_2, PK00260.1_185, PK08072.1, PK05236.2_2, PK03977.1, PK20948.1_2, PK01089.2, PK24161.1, PK08420.1_2, PK01165.2_2, PK26493.1_2, PK12292.1, PK21822.1_2, PK02040.1_7, PK09198.3, PK08816.1, PK04788.2_2, PK02040.1_4, PK10953.4_2, PK19857.1, PK13280.6_2, PK09585.1_4,
PK12823.1, PK02608.1_2, PK00876.7, PK05917.1, PK04850.2, PK04592.2, PK15710.2, PK09146.1, PK09408.3_3, PK01905.4, PK19660.1, PK08005.1, PK29001.1_2, PK04637.3, PK12657.1_3, PK13810.1_6, PK07844.1, PK11166.7_2, PK06727.2, PK19402.1_4, PK12791.1_5, PK13884.1, PK27070.1_258, PK08147.1, PK01613.1,
PK24547.1_3, PK17404.1, PK10492.5, PK04415.1_6, PK08890.1, PK25241.1, PK24302.1, PK03441.1_2, PK14769.1_3, PK26182.1, PK17923.1, PK02851.1_2, PK07875.2_2, PK06726.1_4, PK28961.1, PK03441.1_4, PK12627.1, PK27604.1_2, PK14375.1_3, PK01903.1_2, PK19713.1, PK02281.1, PK06549.1, PK13633.1, PK00879.1,
PK01023.14_143, PK01204.4, PK19713.1_2, PK25045.1_3, PK16306.2_3, PK23314.1, PK22688.1_2, PK18406.2, PK02677.2_142, PK02551.2, PK08973.1_3, PK25490.1_2, PK17110.1, PK15235.1, PK26819.1, PK12157.1, PK00260.1_84, PK01298.3_2, PK06614.4_172, PK15834.1_6, PK02640.3, PK06489.1_4, PK07553.1, PK01023.14_90, PK01556.3_19,
PK02595.1, PK08749.1, PK19362.1_2, PK10791.2, PK25956.1, PK15564.1_2, PK10922.1, PK23538.1_2, PK00831.2, PK21199.1_4, PK07814.4_2, PK09461.1_4, PK23997.1, PK05871.1_9, PK18839.1, PK11166.6, PK10061.3, PK12361.1_2, PK21560.2, PK02980.3, PK07615.1, PK15564.1_3, PK19702.1_3, PK24722.1, PK11622.1,
PK00935.1_3, PK00831.2_2, PK16299.1_32, PK01556.3_14, PK26913.1_3, PK18103.1, PK09836.1_3, PK05714.2, PK11955.3, PK26499.1, PK12823.1_2, PK10966.1_3, PK01239.2, PK07489.2_2, PK06787.1, PK09362.1_4, PK28787.1_3, PK23862.1_2, PK01036.1_3, PK29453.1, PK12308.3_2, PK13213.1_3, PK18402.1, PK10944.2, PK18926.1,
PK08257.1_2, PK02920.1, PK13960.2_3, PK05882.1, PK15316.3, PK02772.1, PK04702.1_37, PK00390.3, PK02545.1, PK13629.1_3, PK15117.1_2, PK14828.1, PK08775.1_2, PK03905.1_3, PK24936.2_2, PK27750.1_4, PK11841.1, PK23540.1_5, PK00260.1_160, PK09408.1_5, PK13662.1_2, PK07558.1_5, PK10237.1, PK16476.1_2, PK00390.3_2,
PK01962.1, PK27915.1, PK08983.1, PK09898.1, PK14548.1_21, PK27150.1, PK01177.1_2, PK25293.1_36, PK05639.2_2, PK01556.3_9, PK07487.1, PK14583.2, PK20837.1_2, PK17619.1, PK00260.1_41, PK13851.1, PK27536.1, PK17519.3_2, PK28934.1, PK15848.1, PK04605.1_2, PK15785.2_2, PK29041.1, PK24760.1, PK18487.1,
PK08973.2_3, PK24071.1_2, PK17607.1_3, PK11934.1_4, PK05170.1, PK11468.1_3, PK09089.1_3, PK25834.1_57, PK04944.1, PK03308.1_2, PK10461.1, PK02551.3_2, PK03024.3, PK12325.1, PK23531.1, PK10694.1, PK00507.2_2, PK12811.1, PK26359.1_2, PK16299.1_46, PK01089.2_2, PK00260.1_146

Regulon: PK11841.1 targets
